Enzyme: Peg3
Organism: Mus musculus (translated from human by orthology)
Modification: phosphorylation
Protein name: Paternally-expressed gene 3 protein

Substrates and sites (the sources may list a subunit or partner of the modifying enzyme):
- Cdc25b: Ser351 [KEA; PMID 12400006, 15128871]